Isoprenoid biosynthesis in Floricoccus penangensis ML061-4

Genome GCF_023704295.1 (Bacilli); 13 of 18 orthologous groups present.

- GlpA, Glycerol-3-phosphate dehydrogenase (COG0578; EC 1.1.5.3): KIW23_RS09415 (WP_251314730.1, 608 aa)
- GpsA, Glycerol-3-phosphate dehydrogenase (COG0240; EC 1.1.1.94): KIW23_RS08655 (WP_251314630.1, 339 aa)
- DAK1, Dihydroxyacetone kinase (COG2376; EC 2.7.1.29;EC 2.7.1.121): KIW23_RS04930 (WP_070788555.1, 328 aa), KIW23_RS04935 (WP_251315606.1, 198 aa)
- GldA, Glycerol dehydrogenase (COG0371; EC 1.1.1.6): KIW23_RS00545 (WP_251314965.1, 357 aa)
- Idi, Isopentenyldiphosphate isomerase (COG1443; EC 5.3.3.2): KIW23_RS03160 (WP_251315326.1, 200 aa)
- LldD, Isopentenyl-diphosphate delta-isomerase (COG1304; EC 5.3.3.2): KIW23_RS05410 (WP_251314109.1, 366 aa)
- Dxr, 1-deoxy-D-xylulose 5-phosphate reductoisomerase (COG0743; EC 1.1.1.267): KIW23_RS00970 (WP_251315046.1, 384 aa)
- IspA, Geranylgeranyl pyrophosphate synthase (COG0142; EC 2.5.1.10): KIW23_RS04120 (WP_251315476.1, 292 aa)
- IspD, 2-C-methyl-D-erythritol 4-phosphate cytidylyltransferase (COG1211; EC 2.7.7.60): KIW23_RS01585 (WP_070787035.1, 241 aa), KIW23_RS09515 (WP_251314745.1, 221 aa)
- IspE, 4-diphosphocytidyl-2-C-methyl-D-erythritol 2-phosphate synthase (COG1947; EC 2.7.1.148): KIW23_RS10405 (WP_251314855.1, 282 aa)
- IspF, 2-C-methyl-D-erythritol 2,4-cyclodiphosphate synthase (COG0245; EC 4.6.1.12): KIW23_RS09505 (WP_070787554.1, 159 aa)
- IspG, 4-hydroxy-3-methylbut-2-enyl diphosphate synthase IspG/GcpE (COG0821; EC 1.17.7.1;EC 1.17.7.3): KIW23_RS02845 (WP_070788795.1, 367 aa)
- IspH, 4-Hydroxy-3-methylbut-2-enyl diphosphate reductase IspH (COG0761; EC 1.17.7.4): KIW23_RS06485 (WP_251314275.1, 325 aa)
Not found in this genome: PksG (COG3425), HMG1 (COG1257), ERG12 (COG1577), ERG8 (COG3890), MVD1 (COG3407)
